# Fructose and mannose metabolism - Pyrococcus sp. ST04
KEGG pathway pys00051
Organism: Pyrococcus sp. ST04 (Prokaryotes > Archaea > Methanobacteriota > Pyrococcus)
Derived from the reference map by orthology, which does not show that the pathway is active here.
Class: Metabolism > Carbohydrate metabolism

## GDP-Man biosynthesis, Fru-6P => GDP-Man (module M01000, complete in this genome)
(1) D-Fructose 6-phosphate <=> D-Mannose 6-phosphate. D-Mannose 6-phosphate <=> D-Fructose 6-phosphate (R00772, EC 5.3.1.8). Catalysed by mannose-1-phosphate guanylyltransferase / mannose-6-phosphate isomerase: Py04_0857.
(2) D-Mannose 6-phosphate <=> D-Mannose 1-phosphate (R01818, EC 5.4.2.8). Catalysed by phosphomannomutase / phosphoglucomutase: Py04_0858.
(3) D-Mannose 1-phosphate => GDP-mannose. GTP + D-Mannose 1-phosphate <=> Diphosphate + GDP-mannose (R00885, EC 2.7.7.13). Catalysed by mannose-1-phosphate guanylyltransferase: Py04_0870, Py04_1589; mannose-1-phosphate guanylyltransferase / mannose-6-phosphate isomerase: Py04_0857.

## Further reactions
- D-Fructose => D-Fructose 6-phosphate. ATP + D-Fructose <=> ADP + D-Fructose 6-phosphate (R00760, EC 2.7.1.4). Catalysed by fructokinase: Py04_1290.
- D-Fructose 1,6-bisphosphate => D-Fructose 6-phosphate. D-Fructose 1,6-bisphosphate + H2O <=> D-Fructose 6-phosphate + Orthophosphate (R00762, EC 3.1.3.11). Catalysed by fructose 1,6-bisphosphate aldolase/phosphatase: Py04_0719.
- D-Fructose 1,6-bisphosphate <=> D-Glyceraldehyde 3-phosphate. D-Fructose 1,6-bisphosphate <=> Glycerone phosphate + D-Glyceraldehyde 3-phosphate (R01068, EC 4.1.2.13). Catalysed by fructose 1,6-bisphosphate aldolase/phosphatase: Py04_0719; fructose-bisphosphate aldolase, class I: Py04_0181.
- D-Glyceraldehyde 3-phosphate <=> Glycerone phosphate (R01015, EC 5.3.1.1). Catalysed by triosephosphate isomerase (TIM): Py04_0018.
- D-Fructose 1-phosphate <=> Glycerone phosphate + D-Glyceraldehyde (R02568, EC 4.1.2.13). Catalysed by fructose 1,6-bisphosphate aldolase/phosphatase: Py04_0719; fructose-bisphosphate aldolase, class I: Py04_0181.
- GDP-mannose => 2-(alpha-D-Mannosyl)-3-phosphoglycerate. GDP-mannose + 3-Phospho-D-glycerate <=> GDP + 2-(alpha-D-Mannosyl)-3-phosphoglycerate (R05768, EC 2.4.1.217). Catalysed by mannosyl-3-phosphoglycerate synthase: Py04_0855.
- 2-(alpha-D-Mannosyl)-3-phosphoglycerate => 2-O-(alpha-D-Mannosyl)-D-glycerate. 2-(alpha-D-Mannosyl)-3-phosphoglycerate + H2O <=> 2-O-(alpha-D-Mannosyl)-D-glycerate + Orthophosphate (R05790, EC 3.1.3.70). Catalysed by mannosyl-3-phosphoglycerate phosphatase: Py04_0856.
- L-Fuculose 1-phosphate => (S)-Lactaldehyde + Glycerone phosphate. L-Fuculose 1-phosphate <=> Glycerone phosphate + (S)-Lactaldehyde (R02262, EC 4.1.2.17). Catalysed by L-fuculose-phosphate aldolase: Py04_0262.

## Modules complete in this genome
- GDP-Man biosynthesis, Fru-6P => GDP-Man (M01000)
